Organism: [Actinobacillus] rossii. Proteins placed by automatic annotation (unreviewed entries).

Member: L-fucose mutarotase (EC 5.1.3.29); D-ribose pyranase (EC 5.4.99.62). Genes: fucU (NCTC10801_00241, A0A380TNS0)
  alpha-L-fucose = beta-L-fucose [RHEA:25580]
  beta-D-ribopyranose = beta-D-ribofuranose [RHEA:25432]

Pathway: L-fucose metabolism (carbohydrate metabolism) in [Actinobacillus] rossii.
